TP53 Regulates Transcription of Genes Involved in G1 Cell Cycle Arrest

Organism: Sus scrofa
Source: Reactome R-SSC-6804116

Inferred computationally, by protein orthology, from the curated human pathway; names of forms and residue numbers follow that pathway's proteins.

Part of: TP53 Regulates Transcription of Cell Cycle Genes

PMID: 17719541, 12692263, 20817677, 22802529, 8242751, 8242752, 22172947, 10891498, 22802528, 9780002, 11812999

Steps (the source gives no order):

1. E2F7 forms homodimers
2 E2F7 -> E2F7 homodimer
Location: nucleoplasm
Where:
  E2F7 homodimer = complex of 2 E2F7
PMID: 15133492, 14633988, 18194653

2. E2F7 binds E2F8
E2F8 + E2F7 -> E2F7:E2F8
Location: nucleoplasm
Where:
  E2F7:E2F8 = complex of E2F8, E2F7
PMID: 18202719, 18194653

3. Inactivation of Cyclin E:Cdk2 complexes by p27/p21
CCNE:CDK2 + p21,p27 -> Cyclin E:CDK2:CDKN1A,CDKN1B
Location: nucleoplasm
Catalysed by: p21,p27, cyclin-dependent protein serine/threonine kinase inhibitor activity
Where:
  CCNE:CDK2 = complex of CDK2, Cyclin E
  Cyclin E = any of CCNE2, CCNE1
  p21,p27 = any of CDKN1A, CDKN1B
  Cyclin E:CDK2:CDKN1A,CDKN1B = complex of CCNE:CDK2, p21,p27
PMID: 16600864, 8242751, 10323868, 16262255
Follows, from another pathway: Translocation of Cyclin E:Cdk2 complex to the nucleus (in Cyclin E associated events during G1/S transition); Translocation of p21 to the nucleus (in Cyclin E associated events during G1/S transition); Translocation of p27 to the nucleoplasm (in Cyclin E associated events during G1/S transition); Dephosphorylation of Cyclin E:Cdk2 complexes by Cdc25A (in Cyclin E associated events during G1/S transition)
Leads on, in another pathway, to: Cyclin E/A:Cdk2-mediated phosphorylation of p27/p21 (in SCF(Skp2)-mediated degradation of p27/p21)

4. Inactivation of Cyclin A:Cdk2 complexes by p27/p21
CCNA:CDK2 + p21,p27 -> Cyclin A:Cdk2:p21/p27 complex
Location: nucleoplasm
Catalysed by: p21,p27, cyclin-dependent protein serine/threonine kinase inhibitor activity
Where:
  CCNA:CDK2 = complex of CCNA, CDK2
  CCNA = any of CCNA1, CCNA2
  Cyclin A:Cdk2:p21/p27 complex = complex of p21,p27, CCNA:CDK2
PMID: 8242751, 10323868, 7624798
Follows, from another pathway: Translocation of p21 to the nucleus (in Cyclin E associated events during G1/S transition); Translocation of p27 to the nucleoplasm (in Cyclin E associated events during G1/S transition); Translocation of Cyclin A:Cdk2 complexes to the nucleus (in Cyclin A:Cdk2-associated events at S phase entry)
Leads on, in another pathway, to: Cyclin A:Cdk2 mediated phosphorylation of p27/p21 (in Cyclin A:Cdk2-associated events at S phase entry); CDKN1A (p21) prevents association of Cyclin A:Cdk2 with Cdh1 (in Senescence-Associated Secretory Phenotype (SASP)); Cyclin E/A:Cdk2-mediated phosphorylation of p27/p21 (in SCF(Skp2)-mediated degradation of p27/p21)

5. E2F8 forms homodimers
2 E2F8 -> E2F8 homodimer
Location: nucleoplasm
Where:
  E2F8 homodimer = complex of 2 E2F8
PMID: 15722552, 18202719, 18194653

Genes (9): CCNA1, CCNA2, CCNE1, CCNE2, CDK2, CDKN1A, CDKN1B, E2F7, E2F8